Thiamine metabolism - Anaplasma platys
KEGG pathway aplt00730
Organism: Anaplasma platys (Prokaryotes > Bacteria > Alphaproteobacteria > Anaplasma)
Genes are placed on KEGG's reference pathway by orthology. The organism may not use every step.
Class: Metabolism > Metabolism of cofactors and vitamins

Thiamine biosynthesis, prokaryotes, AIR (+ DXP/glycine) => TMP/TPP (module M00895, partly present):
1. Sulfur-carrier protein => Adenylyl-[sulfur-carrier protein]. Reaction R07459. No gene is listed for this step.
2. Adenylyl-[sulfur-carrier protein] => Thiocarboxy-[sulfur-carrier protein]. Reaction R07461. No gene is listed for this step.
3. New starting compound: Glycine => Iminoglycine. Glycine + Oxygen <=> Iminoglycine + Hydrogen peroxide (R07463, EC 1.4.3.19). Catalysed by glycine oxidase: ANPL_01390.
4. 1-Deoxy-D-xylulose 5-phosphate + Iminoglycine + Thiocarboxy-[sulfur-carrier protein] => 2-[(2R,5Z)-2-Carboxy-4-methylthiazol-5(2H)-ylidene]ethyl phosphate. 1-Deoxy-D-xylulose 5-phosphate + Iminoglycine + Thiocarboxy-[sulfur-carrier protein] <=> 2-[(2R,5Z)-2-Carboxy-4-methylthiazol-5(2H)-ylidene]ethyl phosphate + Sulfur-carrier protein + 2 H2O (R10247, EC 2.8.1.10). Catalysed by thiazole synthase: thiG (ANPL_00490).
5. 2-[(2R,5Z)-2-Carboxy-4-methylthiazol-5(2H)-ylidene]ethyl phosphate => 2-(2-Carboxy-4-methylthiazol-5-yl)ethyl phosphate. Reaction R09977. No gene is listed for this step.
6. New starting compound: Aminoimidazole ribotide => 4-Amino-2-methyl-5-(phosphooxymethyl)pyrimidine. Aminoimidazole ribotide + S-Adenosyl-L-methionine <=> 4-Amino-2-methyl-5-(phosphooxymethyl)pyrimidine + 5'-Deoxyadenosine + L-Methionine + Formate + CO (R03472, EC 4.1.99.17). Catalysed by phosphomethylpyrimidine synthase: thiC (ANPL_02015).
7. 4-Amino-2-methyl-5-(phosphooxymethyl)pyrimidine => 4-Amino-5-hydroxymethyl-2-methylpyrimidine diphosphate. ATP + 4-Amino-2-methyl-5-(phosphooxymethyl)pyrimidine <=> ADP + 4-Amino-5-hydroxymethyl-2-methylpyrimidine diphosphate (R04509, EC 2.7.4.7). Catalysed by hydroxymethylpyrimidine/phosphomethylpyrimidine kinase: thiD (ANPL_03570); hydroxymethylpyrimidine kinase / phosphomethylpyrimidine kinase / thiamine-phosphate diphosphorylase: thiE (ANPL_03470).
8. 4-Amino-5-hydroxymethyl-2-methylpyrimidine diphosphate + 2-(2-Carboxy-4-methylthiazol-5-yl)ethyl phosphate => Thiamin monophosphate. 4-Amino-5-hydroxymethyl-2-methylpyrimidine diphosphate + 2-(2-Carboxy-4-methylthiazol-5-yl)ethyl phosphate <=> Thiamin monophosphate + Diphosphate + CO2 (R10712, EC 2.5.1.3). Catalysed by hydroxymethylpyrimidine kinase / phosphomethylpyrimidine kinase / thiamine-phosphate diphosphorylase: thiE.
9. Thiamin monophosphate => Thiamin diphosphate. ATP + Thiamin monophosphate <=> ADP + Thiamin diphosphate (R00617, EC 2.7.4.16). Catalysed by thiamine-monophosphate kinase: thiL (ANPL_02660).

Thiamine salvage pathway, HMP/HET => TMP (module M00899, partly present):
1. 5-(2-Hydroxyethyl)-4-methylthiazole => 4-Methyl-5-(2-phosphooxyethyl)thiazole. Reaction R04448. No gene is listed for this step.
2. New starting compound: 4-Amino-5-hydroxymethyl-2-methylpyrimidine => 4-Amino-2-methyl-5-(phosphooxymethyl)pyrimidine. ATP + 4-Amino-5-hydroxymethyl-2-methylpyrimidine <=> ADP + 4-Amino-2-methyl-5-(phosphooxymethyl)pyrimidine (R03471, EC 2.7.1.49). Catalysed by hydroxymethylpyrimidine/phosphomethylpyrimidine kinase: thiD; hydroxymethylpyrimidine kinase / phosphomethylpyrimidine kinase / thiamine-phosphate diphosphorylase: thiE.
3. 4-Amino-2-methyl-5-(phosphooxymethyl)pyrimidine => 4-Amino-5-hydroxymethyl-2-methylpyrimidine diphosphate. Reaction R04509 (thiD, thiE), as in step 7 of module M00895.
4. 4-Amino-5-hydroxymethyl-2-methylpyrimidine diphosphate + 4-Methyl-5-(2-phosphooxyethyl)thiazole => Thiamin monophosphate. 4-Amino-5-hydroxymethyl-2-methylpyrimidine diphosphate + 4-Methyl-5-(2-phosphooxyethyl)thiazole <=> Diphosphate + Thiamin monophosphate (R03223, EC 2.5.1.3). Catalysed by hydroxymethylpyrimidine kinase / phosphomethylpyrimidine kinase / thiamine-phosphate diphosphorylase: thiE.

Further reactions:
* Thiamin diphosphate => Thiamin triphosphate. Thiamin diphosphate + ADP <=> Thiamin triphosphate + AMP (R11319, EC 2.7.4.3). Catalysed by adenylate kinase: adk (ANPL_01295).
* [Enzyme]-cysteine + L-Cysteine => [Enzyme]-S-sulfanylcysteine. [Enzyme]-cysteine + L-Cysteine <=> [Enzyme]-S-sulfanylcysteine + L-Alanine (R07460, EC 2.8.1.7). Catalysed by cysteine desulfurase: ANPL_02580, iscS (ANPL_02585).

Compounds on the reference map, across all species:
NAD+; Pyridoxal phosphate; Pyruvate; Glycine; Thiamin diphosphate; L-Tyrosine; L-Cysteine; D-Glyceraldehyde 3-phosphate; Thiamine; Thiamin monophosphate; 4-Amino-5-hydroxymethyl-2-methylpyrimidine; Thiamine acetic acid; Thiamin triphosphate; Aminoimidazole ribotide; 5-(2-Hydroxyethyl)-4-methylthiazole; 4-Methyl-5-(2-phosphooxyethyl)thiazole; 4-Amino-2-methyl-5-(phosphooxymethyl)pyrimidine; 4-Amino-5-hydroxymethyl-2-methylpyrimidine diphosphate; Thiamine aldehyde; 1-Deoxy-D-xylulose 5-phosphate; Iminoglycine; Sulfur-carrier protein; [Enzyme]-cysteine; [Enzyme]-S-sulfanylcysteine; Adenylyl-[sulfur-carrier protein]; Thiocarboxy-[sulfur-carrier protein]; N-Formyl-4-amino-5-aminomethyl-2-methylpyrimidine; 2-[(2R,5Z)-2-Carboxy-4-methylthiazol-5(2H)-ylidene]ethyl phosphate; 2-(2-Carboxy-4-methylthiazol-5-yl)ethyl phosphate; 4-Amino-5-aminomethyl-2-methylpyrimidine; ADP-5-ethyl-4-methylthiazole-2-carboxylate

Related pathways:
* Glycolysis / Gluconeogenesis; Purine metabolism; Glycine, serine and threonine metabolism; Cysteine and methionine metabolism; Phenylalanine, tyrosine and tryptophan biosynthesis; Vitamin B6 metabolism
